EMBL GEMs Pseudonocardia acaciae DSM 45401: Murein Recycling
Organism: Pseudonocardia acaciae DSM 45401
21 reactions and 13 genes.
The model file names no subsystems; reactions are grouped by the subsystem or pathway that their identifiers have in BiGG, VMH, KEGG or MetaCyc, so a group may be only a fragment of its pathway.

1. D-alanine-D-alanine dipeptidase (ALAALAD), EC 3.4.13.22
   D-Alanyl-D-alanine + H2O => 2 D-Alanine  (cytosol)
   Genes: WP_028923947.1 or WP_084211045.1 or WP_084211331.1

2. Murein D,D-endopeptidase (murein4px4p) (periplasm) (MDDEP1pp)
   H2O + Two disacharide linked murein units, tetrapeptide corsslinked tetrapeptide (A2pm->D-ala) (middle of chain) => Two linked disacharide tetrapeptide murein units (uncrosslinked, middle of chain)  (periplasm)
   Genes: WP_028925454.1

3. Murein lytic transglycosylase (murein4p4p) (periplasm) (MLTGY1pp)
   Two linked disacharide tetrapeptide murein units (uncrosslinked, middle of chain) => 2 N-Acetyl-D-glucosamine(anhydrous)N-Acetylmuramyl-tetrapeptide  (periplasm)

4. GlcNAc-anhMurNAc tetrapeptide transport in via proton symport (periplasm) (AGM4Pt2pp)
   N-Acetyl-D-glucosamine(anhydrous)N-Acetylmuramyl-tetrapeptide [periplasm] + H+ [periplasm] => N-Acetyl-D-glucosamine(anhydrous)N-Acetylmuramyl-tetrapeptide [cytosol] + H+ [cytosol]

5. N-Acetyl-D-glucosamine(anhydrous)N-Acetylmuramyl-tetrapeptide amidase (AGM4PA)
   N-Acetyl-D-glucosamine(anhydrous)N-Acetylmuramyl-tetrapeptide + H2O => L-alanine-D-glutamate-meso-2,6-diaminoheptanedioate-D-alanine + N-Acetyl-D-glucosamine(anhydrous)N-Acetylmuramic acid  (cytosol)
   Genes: WP_084211127.1

6. Tetrapeptide L,D-carboxypeptidase (4PCP)
   L-alanine-D-glutamate-meso-2,6-diaminoheptanedioate-D-alanine + H2O => L-alanine-D-glutamate-meso-2,6-diaminoheptanedioate + D-Alanine  (cytosol)
   Genes: WP_028922732.1

7. UDP-N-acetylmuramate:L-alanyl-gamma-D-glutamyl-meso-diaminopimelate ligase (UM3PL)
   L-alanine-D-glutamate-meso-2,6-diaminoheptanedioate + ATP + UDP-N-acetylmuramate => ADP + H+ + Phosphate + UDP-N-acetylmuramoyl-L-alanyl-D-gamma-glutamyl-meso-2,6-diaminopimelate  (cytosol)

8. N-Acetyl-D-glucosamine(anhydrous)N-Acetylmuramyl beta -1,4-N-acetylglucosaminidase (AGMH)
   N-Acetyl-D-glucosamine(anhydrous)N-Acetylmuramic acid + H2O => N-Acetyl-D-glucosamine + 1,6-anhydrous-N-Acetylmuramate  (cytosol)
   Genes: WP_028922428.1 or WP_028926240.1

9. N-acetylglucosamine kinase (ACGAMK), EC 2.7.1.59
   N-Acetyl-D-glucosamine + ATP => N-Acetyl-D-glucosamine 6-phosphate + ADP + H+  (cytosol)

10. 1,6-anhydrous-N-Acetylmuramate kinase (ANHMK)
   1,6-anhydrous-N-Acetylmuramate + ATP + H2O => N-acetylmuramate 6-phosphate + ADP + H+  (cytosol)
   Genes: WP_051579502.1

11. N-Acetyl-D-glucosamine(anhydrous)N-Acetylmuramyl-tetrapeptide L,D-carboxypeptidase (AGM4PCP)
   N-Acetyl-D-glucosamine(anhydrous)N-Acetylmuramyl-tetrapeptide + H2O => D-Alanine + N-Acetyl-D-glucosamine(anhydrous)N-Acetylmuramyl-tripeptide  (cytosol)
   Genes: WP_028922732.1

12. N-Acetyl-D-glucosamine(anhydrous)N-Acetylmuramyl-tripeptide amidase (AGM3PA)
   N-Acetyl-D-glucosamine(anhydrous)N-Acetylmuramyl-tripeptide + H2O => L-alanine-D-glutamate-meso-2,6-diaminoheptanedioate + N-Acetyl-D-glucosamine(anhydrous)N-Acetylmuramic acid  (cytosol)
   Genes: WP_084211127.1

13. N-Acetyl-D-glucosamine(anhydrous)N-Acetylmuramyl-tripeptide beta -1,4-N-acetylglucosaminidase (AGM3PH)
   N-Acetyl-D-glucosamine(anhydrous)N-Acetylmuramyl-tripeptide + H2O => N-Acetyl-D-glucosamine + 1,6-anhydrous-N-Acetylmuramyl-tripeptide  (cytosol)
   Genes: WP_028922428.1 or WP_028926240.1

14. Anhydrous-N-Acetylmuramyl-tripeptide amidase (AM3PA)
   1,6-anhydrous-N-Acetylmuramyl-tripeptide + H2O => L-alanine-D-glutamate-meso-2,6-diaminoheptanedioate + 1,6-anhydrous-N-Acetylmuramate  (cytosol)
   Genes: WP_084211127.1

15. N-Acetyl-D-glucosamine(anhydrous)N-Acetylmuramyl-tetrapeptide beta -1,4-N-acetylglucosaminidase (AGM4PH)
   N-Acetyl-D-glucosamine(anhydrous)N-Acetylmuramyl-tetrapeptide + H2O => N-Acetyl-D-glucosamine + 1,6-anhydrous-N-Acetylmuramyl-tetrapeptide  (cytosol)
   Genes: WP_028922428.1 or WP_028926240.1

16. Anhydrous-N-Acetylmuramyl-tetrapeptide amidase (AM4PA)
   1,6-anhydrous-N-Acetylmuramyl-tetrapeptide + H2O => L-alanine-D-glutamate-meso-2,6-diaminoheptanedioate-D-alanine + 1,6-anhydrous-N-Acetylmuramate  (cytosol)
   Genes: WP_084211127.1

17. Anhydrous-N-Acetylmuramyl-tetrapeptide L,D-carboxypeptidase (AM4PCP)
   1,6-anhydrous-N-Acetylmuramyl-tetrapeptide + H2O => D-Alanine + 1,6-anhydrous-N-Acetylmuramyl-tripeptide  (cytosol)
   Genes: WP_028922732.1

18. Murein D,D-endopeptidase (murein5px4p) (periplasm) (MDDEP3pp)
   H2O + Two disacharide linked murein units, pentapeptide crosslinked tetrapeptide (A2pm->D-ala) (middle of chain) => Two linked disacharide pentapeptide and tetrapeptide murein units (uncrosslinked, middle of chain)  (periplasm)
   Genes: WP_028925454.1

19. Murein L,D-endopeptidase (murein5px3p) (periplasm) (MLDEP2pp)
   H2O + Two disacharide linked murein units, pentapeptide corsslinked tripeptide (A2pm->A2pm) (middle of chain) => Two linked disacharide pentapeptide and tripeptide murein units (uncrosslinked, middle of chain)  (periplasm)
   Genes: WP_028924249.1 or WP_037065323.1 or WP_037068936.1 or WP_051580401.1

20. Murein lytic transglycosylase (murein4p3p) (periplasm) (MLTGY2pp)
   Two linked disacharide tetrapeptide and tripeptide murein units (uncrosslinked, middle of chain) => N-Acetyl-D-glucosamine(anhydrous)N-Acetylmuramyl-tripeptide + N-Acetyl-D-glucosamine(anhydrous)N-Acetylmuramyl-tetrapeptide  (periplasm)

21. GlcNAc-anhMurNAc tripeptide transport in via proton symport (periplasm) (AGM3Pt2pp)
   N-Acetyl-D-glucosamine(anhydrous)N-Acetylmuramyl-tripeptide [periplasm] + H+ [periplasm] => N-Acetyl-D-glucosamine(anhydrous)N-Acetylmuramyl-tripeptide [cytosol] + H+ [cytosol]

Genes: WP_028922732.1, WP_084211127.1, WP_028922428.1, WP_028926240.1, WP_028923947.1, WP_084211045.1, WP_084211331.1, WP_051579502.1, WP_028925454.1, WP_028924249.1, WP_037065323.1, WP_037068936.1, WP_051580401.1